Glycolysis in Amycolatopsis umgeniensis

Class: Carbohydrate degradation. Proteins placed by automatic annotation (unreviewed entries).

Sub-pathway: D-glyceraldehyde 3-phosphate and glycerone phosphate from D-glucose
Step 2 of 4: glucose-6-phosphate isomerase (EC 5.3.1.9). Genes: pgi (HDA45_007215, A0A841BED9)
  alpha-D-glucose 6-phosphate = beta-D-fructose 6-phosphate [RHEA:11816]
Step 3 of 4: diphosphate--fructose-6-phosphate 1-phosphotransferase (EC 2.7.1.90). Genes: pfp (HDA45_006832, A0A841BD41)
  beta-D-fructose 6-phosphate + diphosphate = beta-D-fructose 1,6-bisphosphate + phosphate + H(+) [RHEA:13613]
Step 4 of 4: fructose-bisphosphate aldolase (EC 4.1.2.13). Genes: HDA45_003855 (A0A841B5K8)
  beta-D-fructose 1,6-bisphosphate = D-glyceraldehyde 3-phosphate + dihydroxyacetone phosphate [RHEA:14729]

Sub-pathway: D-glyceraldehyde 3-phosphate from glycerone phosphate
Step 1 of 1: triose-phosphate isomerase (EC 5.3.1.1). Genes: tpiA (HDA45_007206, A0A841B867)
  D-glyceraldehyde 3-phosphate = dihydroxyacetone phosphate [RHEA:18585]

Sub-pathway: pyruvate from D-glyceraldehyde 3-phosphate
Step 2 of 5: phosphoglycerate kinase (EC 2.7.2.3). Genes: pgk (HDA45_007205, A0A841BEC9)
  (2R)-3-phosphoglycerate + ATP = (2R)-3-phospho-glyceroyl phosphate + ADP [RHEA:14801]
Step 3 of 5: phosphoglycerate mutase (2,3-diphosphoglycerate-dependent) (EC 5.4.2.11); phosphoglycerate mutase (2,3-diphosphoglycerate-independent) (EC 5.4.2.12). Genes: gpmA (HDA45_004684, A0A841B5L3)
  (2R)-2-phosphoglycerate = (2R)-3-phosphoglycerate [RHEA:15901]
Step 4 of 5: phosphopyruvate hydratase (EC 4.2.1.11). Genes: eno (HDA45_002960, A0A841B1D1)
  (2R)-2-phosphoglycerate = phosphoenolpyruvate + H2O [RHEA:10164]
Step 5 of 5: pyruvate kinase (EC 2.7.1.40). Genes: HDA45_006840 (A0A841BD74)
  pyruvate + ATP = phosphoenolpyruvate + ADP + H(+) [RHEA:18157]
